Organism: Lonicera japonica
Source: MapMan bin assignment (PLAZA 5.0)

Genes assigned to this bin (2):
- Lj2P1238T93
- Lj2A1239T195

MapMan bin: Photosynthesis > photophosphorylation > photosystem II > PS-II complex > reaction center complex > component D2/PsbD
Identifier: 1.1.1.2.1.2
Parent bin: Photosynthesis > photophosphorylation > photosystem II > PS-II complex > reaction center complex
